A KEGG organism pathway
Organism: Daphnia magna (water flea) (Eukaryotes > Animals > other Arthropods > Crustaceans)
Projected from a reference pathway through KEGG orthologs, so not all of it need apply to this organism.

## Reactions
  cis-4-Hydroxy-D-proline => 1-Pyrroline-4-hydroxy-2-carboxylate. cis-4-Hydroxy-D-proline + Oxygen <=> 1-Pyrroline-4-hydroxy-2-carboxylate + Hydrogen peroxide (R04221, EC 1.4.3.3). Catalysed by D-amino-acid oxidase: Daao2 (116929004).
  D-Ornithine => 5-Amino-2-oxopentanoic acid. D-Ornithine + H2O + Oxygen <=> 5-Amino-2-oxopentanoic acid + Ammonia + Hydrogen peroxide (R02457, EC 1.4.3.3). Catalysed by D-amino-acid oxidase: Daao2.
  D-Arginine => 5-Guanidino-2-oxopentanoate. D-Arginine + H2O + Oxygen <=> 5-Guanidino-2-oxopentanoate + Ammonia + Hydrogen peroxide (R02923, EC 1.4.3.3). Catalysed by D-amino-acid oxidase: Daao2.
  D-Aspartate => Oxaloacetate. D-Aspartate + H2O + Oxygen <=> Oxaloacetate + Ammonia + Hydrogen peroxide (R00359, EC 1.4.3.1). Catalysed by D-aspartate oxidase: Daao1 (116919886).
  D-Glutamine => D-Glutamate. D-Glutamine + H2O <=> D-Glutamate + Ammonia (R01579, EC 3.5.1.2). Catalysed by glutaminase: GLS (116922051).
  D-Proline => 1-Pyrroline-2-carboxylate. D-Proline + Oxygen <=> 1-Pyrroline-2-carboxylate + Hydrogen peroxide (R02894, EC 1.4.3.3). Catalysed by D-amino-acid oxidase: Daao2.
  meso-2,6-Diaminoheptanedioate => L-Lysine. meso-2,6-Diaminoheptanedioate <=> L-Lysine + CO2 (R00451, EC 4.1.1.20). Catalysed by diaminopimelate decarboxylase: 116920541.

Name of this pathway: D-Amino acid metabolism - Daphnia magna (water flea)
KEGG pathway dmk00470
Class: Metabolism > Metabolism of other amino acids
